Lipoprotein biosynthesis (diacylglyceryl transfer) in Desulfonatronospira thiodismutans ASO3-1

Class: Protein modification. Proteins placed by automatic annotation (unreviewed entries).

Member: phosphatidylglycerol--prolipoprotein diacylglyceryl transferase (EC 2.5.1.145). Genes: lgt (Dthio_PD3440, D6SMT7), lgt (Dthio_PD2008, D6SPG0)
  L-cysteinyl-[prolipoprotein] + a 1,2-diacyl-sn-glycero-3-phospho-(1'-sn-glycerol) = an S-1,2-diacyl-sn-glyceryl-L-cysteinyl-[prolipoprotein] + sn-glycerol 1-phosphate + H(+) [RHEA:56712]
